EMBL GEMs Mycoplasma bovis PG45: genome-scale metabolic model of Mycoplasma bovis PG45
Built automatically with CarveMe from the RefSeq genome (Machado et al. 2018, PMID 30192979).

The model has 531 reactions, 451 metabolites and 94 genes. Metabolites by compartment: cytosol 317, extracellular space 71, periplasm 63.
The model file names no subsystems; reactions are grouped by the subsystem or pathway that their identifiers have in BiGG, VMH, KEGG or MetaCyc, so a group may be only a fragment of its pathway.

Subsystems (reactions, genes):
- Glycerophospholipid metabolism: 78, 6
- Exchange and demand reactions: 70, 0
- Nucleotide Salvage Pathway: 59, 18
- Transport: 45, 8
- Transport, Inner Membrane: 39, 2
- Alternate Carbon Metabolism: 31, 16
- Cofactor and Prosthetic Group Biosynthesis: 28, 8
- Transport, extracellular: 22, 2
- Glycolysis / Gluconeogenesis: 19, 17
- Cell Envelope Biosynthesis: 14, 1
- Transport, Outer Membrane Porin: 13, 0
- Folate Metabolism: 8, 3
- Methionine Metabolism: 7, 2
- Pentose phosphate pathway: 7, 4
- Inorganic Ion Transport and Metabolism: 7, 3
- Nucleotides and nucleic acids: 6, 2
- Pyruvate metabolism: 5, 5
- Glycine and Serine Metabolism: 4, 2
- Reactions with no subsystem: 4, 1
- Butanoate metabolism: 3, 1
- Purine and Pyrimidine Biosynthesis: 3, 2
- Energy Metabolism: 3, 0
- Sterol Biosynthesis: 3, 0
- Nucleotide Metabolism: 2, 2
- TCA cycle: 2, 1
- Citric Acid Cycle: 2, 1
- Cysteine Metabolism: 2, 2
- Sulfur metabolism: 2, 0
- Aromatic Compound degradation: 2, 0
- Glycerolipid Synthesis: 2, 1
- Purine metabolism: 2, 2
- Methylglyoxal Metabolism: 2, 0
- Amino acids and related molecules: 2, 1
- Oxidative Phosphorylation: 2, 2
- NAD Metabolism: 2, 2
- Histidine metabolism: 2, 1
- Biomass and maintenance functions: 2, 3
- Anaplerotic Reactions: 2, 1
- Glycine, serine, alanine, and threonine metabolism: 2, 1
- 3PG transport: 1, 0
- Membrane Lipid Metabolism: 1, 0
- Aminosugars metabolism: 1, 0
- Nucleotides: 1, 1
- Stickland Reaction: 1, 0
- Ubiquinone Biosynthesis: 1, 0
- Alanine and Aspartate Metabolism: 1, 1
- Threonine and Lysine Metabolism: 1, 1
- Glycine, serine and threonine metabolism: 1, 0
- Fructose and mannose metabolism: 1, 1
- Galactose metabolism: 1, 0
- Calvin cycle/Pentose phosphate pathway: 1, 0
- Polyprenyl Metabolism: 1, 0
- Transport, Outer Membrane: 1, 0
- Vitamins and Cofactor Biosynthesis: 1, 0
- Nicotinate and nicotinamide metabolism: 1, 1
- Amino Acid Metabolism: 1, 0
- Central Metabolism: 1, 0
- Pyrimidine metabolism: 1, 1
- Aminosugar metabolism: 1, 0
- UREA CYCLE: 1, 0

Biomass reaction Biomass reaction: 0.000215957 10-Formyltetrahydrofolate + 0.497466 L-Alanine + 0.000215957 S-Adenosyl-L-methionine + 0.286451 L-Arginine + 0.233442 L-Asparagine + 0.233442 L-Aspartate + 52.4155 ATP + 0.00504062 Calcium + 0.00504062 Chloride + 0.000557809 Coenzyme A + 9.68419e-05 Co2+ + 0.129292 CTP + 0.000686609 Cu2+ + 0.0886878 L-Cysteine + 0.0253397 DATP + 0.0261638 DCTP + 0.0261638 DGTP + 0.0253397 DTTP + 0.000215957 Flavin adenine dinucleotide oxidized + 0.00650293 Fe2+ + 0.00756142 Fe3+ + 0.254849 L-Glutamine + 0.254849 L-Glutamate + 0.59329 Glycine + 0.208303 GTP + 47.0666 H2O + 0.0917461 L-Histidine + 0.281354 L-Isoleucine + 0.189029 Potassium + 0.436303 L-Leucine + 0.332324 L-Lysine + 0.148832 L-Methionine + 0.00840103 Magnesium + 0.000215957 5,10-Methylenetetrahydrofolate + 0.000669178 Mn2+ + 9.68419e-05 Menaquinol 8 + 0.00177318 Nicotinamide adenine dinucleotide + 0.000432883 Nicotinamide adenine dinucleotide phosphate + 0.179414 L-Phenylalanine + 0.214074 L-Proline + 0.000215957 Pyridoxal 5'-phosphate + 0.000215957 Riboflavin + 0.208977 L-Serine + 0.004201 Sulfate + 0.000215957 5,6,7,8-Tetrahydrofolate + 0.000215957 Thiamine diphosphate + 0.245675 L-Threonine + 0.0550478 L-Tryptophan + 0.133541 L-Tyrosine + 0.0968419 Undecaprenyl-diphospho-N-acetylmuramoyl-(N-acetylglucosamine)-L-ala-D-glu-meso-2,6-diaminopimeloyl-D-ala-D-ala + 0.139553 UTP + 0.409798 L-Valine + 0.000330231 Zinc => 52.2462 ADP + 52.2462 H+ + 52.242 Phosphate + 0.749462 Diphosphate